Menaquinone biosynthesis in Marilutibacter maris

Class: Quinol/quinone metabolism. Proteins placed by automatic annotation (unreviewed entries).

Sub-pathway: menaquinol from 1,4-dihydroxy-2-naphthoate
Step 2 of 2: demethylmenaquinone methyltransferase (EC 2.1.1.163); 2-methoxy-6-polyprenyl-1,4-benzoquinol methylase (EC 2.1.1.201). Genes: ubiE (C9I47_0480, A0A2U9T5F9)
  a 2-demethylmenaquinol + S-adenosyl-L-methionine = a menaquinol + S-adenosyl-L-homocysteine + H(+) [RHEA:42640]
  a 2-methoxy-6-(all-trans-polyprenyl)benzene-1,4-diol + S-adenosyl-L-methionine = a 5-methoxy-2-methyl-3-(all-trans-polyprenyl)benzene-1,4-diol + S-adenosyl-L-homocysteine + H(+) [RHEA:28286]
